Organism: Acer truncatum
Source: MapMan bin assignment (PLAZA 5.0)

Genes assigned to this bin (2):
- Atru.chr2.112
- Atru.chr4.2918

MapMan bin: Lipid metabolism > lipid degradation > phospholipase activities > phospholipase D activities > phospholipase D (PLD-zeta)
Identifier: 5.7.2.4.5
Parent bin: Lipid metabolism > lipid degradation > phospholipase activities > phospholipase D activities
